4-amino-2-methyl-5-diphosphomethylpyrimidine biosynthesis

Organism: Arabidopsis thaliana Ler
Source: LerCyc enzyme list, placed on PMN pathways by enzyme name (computationally predicted pathway/genome database)

Identifier: PWY-6890
Synonyms: HMP-PP biosynthesis
Pathway class: 4-amino-2-methyl-5-diphosphomethylpyrimidine biosynthesis
Part of: superpathway of thiamine diphosphate biosynthesis III (eukaryotes)
Linked pathways: 5-amino-1-(5-phospho-β-D-ribosyl)imidazole -> 5-Aminoimidazole Ribonucleotide Biosynthesis; 4-amino-2-methyl-5-(diphosphooxymethyl)pyrimidine -> thiamine diphosphate biosynthesis I (E. coli); 5-amino-1-(5-phospho-β-D-ribosyl)imidazole -> 5-aminoimidazole ribonucleotide biosynthesis I -> 5-aminoimidazole ribonucleotide biosynthesis II; 4-amino-2-methyl-5-(diphosphooxymethyl)pyrimidine -> thiamine diphosphate biosynthesis I (E. coli)
Evidence in the reference record: experimental

Summary (from the reference record of this pathway):
General Background Thiamin diphosphate, also known as vitamin B1, is known to play a fundamental role in energy metabolism. It is an essential cofactor for a variety of enzymes such as transketolase, pyruvate dehydrogenase, pyruvate decarboxylase, and α-ketoglutarate dehydrogenase [PMID 15326535]. Its discovery followed from the original early research on the anti-beriberi factor found in rice bran. Beriberi, a neurological disease, was particularly prevalent in Asia, where the refining of rice resulted in the removal of the thiamin-containing husk. Thiamin is synthesized de novo by microorganisms, plants and some lower eukaryotes (e.g. Plasmodium), but not by higher eukaryotes, which must obtain it through their diet. Thiamin biosynthesis is composed of the separate formation of the pyrimidine and thiazole moieties, which are subsequently coupled to form thiamine phosphate (see for example thiamine diphosphate biosynthesis II (Bacillus)). About This Pathway This pathway describes the synthesis of the pyrimidine moiety of thiamin. Starting with 5-amino-1-(5-phospho-β-D-ribosyl)imidazole, an intermdiate in purine biosynthesis, two enzymatic steps, catalyzed by ThiC and ThiD, produce 4-amino-2-methyl-5-(diphosphomethyl)pyrimidine. The first reaction is one of the most complicated rearrangement reactions known. The ThiC enzyme belongs to the radical SAM family, all members of which utilize S-adenosyl-L-methionine (SAM) to generate an 5'-deoxyadenosyl radical that in turn serves as an oxidant for a wide variety of enzymatic reactions [PMID 18953358]. The first stage of catalysis is the reduction of SAM to produce L-methionine and a 5-deoxyadenosyl radical, which is generated at the active site. The radical reacts directly with the substrate to catalyze a complex rearrangement reaction that includes two iterative hydrogen atom abstractions (which necessitates the regeneration of the radical following the first abstraction). C1' and C3' of the substrate, which are not inorporated into the product, are converted to formate and carbon monoxide, respectively [PMID 20886485]. The second enzyme, ThiD, is a simple kinase. It is a bifunctional enzyme, and can also phosphorylate 4-amino-2-methyl-5-pyrimidinemethanol, as a part of a thiamin salvage pathway (see thiamine salvage II) [PMID 14973012].

Reactions in order:
1. S-adenosyl-L-methionine + 5-amino-1-(5-phospho-β-D-ribosyl)imidazole => 4-amino-2-methyl-5-(phosphooxymethyl)pyrimidine + 5'-deoxyadenosine + L-methionine + formate + carbon monoxide + 3 H+ (EC 4.1.99.17; PYRIMSYN1-RXN)
   enzyme: phosphomethylpyrimidine synthase, encoded by GENE-AXX17_AT2G25890
2. 4-amino-2-methyl-5-(phosphooxymethyl)pyrimidine + ATP => 4-amino-2-methyl-5-(diphosphooxymethyl)pyrimidine + ADP (EC 2.7.4.7; PYRIMSYN3-RXN)
   enzyme: phosphomethylpyrimidine kinase, encoded by GENE-AXX17_AT1G24090

Genes (2): GENE-AXX17_AT2G25890, GENE-AXX17_AT1G24090
